Starch biosynthesis

Organism: Capsella rubella
Source: Plant Reactome R-CRU-1119477; GO: starch biosynthetic process (GO:0019252)

Inferred computationally, by protein orthology, from the curated rice pathway; names of forms and residue numbers follow that pathway's proteins.

Part of: Carbohydrate metabolism; Regulatory network of nutrient accumulation; Root gravitropism

Steps, following the curated links (steps without a link are placed after those that make their inputs):

(1) Glucose-6-phosphate isomerase
Reaction: Fru(6)P => G6P
Compartment: cytosol
Where:
  Fru(6)P = beta-D-fructofuranose 6-phosphate(2-)
  G6P = alpha-D-glucose 6-phosphate(2-)

(2) Phosphoglucomutase
Reaction: G6P => G1P
Compartment: cytosol
Catalyst: Homologues of phosphoglucomutase, phosphoglucomutase activity (EC 5.4.2.2)
Where:
  G1P = alpha-D-glucose 1-phosphate(2-)
  Homologues of phosphoglucomutase = any of Carubv10028132m, Carubv10021333m, Carubv10008678m
Follows, from another pathway: UTP--glucose-1-phosphate uridylyltransferase (in Galactose degradation II)
Leads to: step 7, step 3
Leads on, in another pathway, to: UTP--glucose-1-phosphate uridylyltransferase (in Galactose degradation II); alpha-D-glucose 6-phosphate <=> fructose-6-phosphate [cytosol] (in Cytosolic glycolysis); UTP--glucose-1-phosphate uridylyltransferase (in Sucrose biosynthesis)

(3) Glucose-1-phosphate adenylyltransferase (amyloplast)
Reaction: G1P + ATP + H+ => PPi + ADP-alpha-D-glucose
Compartment: amyloplast
Catalyst: AGPase-amyloplast-located, glucose-1-phosphate adenylyltransferase activity (EC 2.7.7.27)
Where:
  ADP-alpha-D-glucose = ADP alpha-D-glucoside
  AGPase-amyloplast-located = complex of 2 Carubv10026231m, 2 AGPL
  AGPL = any of Carubv10002818m, Carubv10008862m

(4) Starch synthase (amyloplast)
Reaction: ADP-alpha-D-glucose + (1,4-alpha-glycosyl)n => (1,4-alpha-glycosyl)n + ADP + H+
Compartment: amyloplast
Catalyst: soluble Starch Synthase (SSs), alpha-1,4-glucan glucosyltransferase (ADP-glucose donor) activity (EC 2.4.1.21)
Where:
  (1,4-alpha-glycosyl)n = (1->4)-alpha-D-glucan
  soluble Starch Synthase (SSs) = any of Carubv10011175m, Carubv10013000m, Carubv10006702m, Carubv10000355m, soluble Starch Synthase (SSII-3/SSIIa) (Carubv10013000m)
Leads to: step 5

(5) Amylopectin formation is catalyzed by the starch branching enzyme (SBE), starch de-branching (DBE) enzymes/Isoamylase (ISA), and pullulanase.
Reaction: (1,4-alpha-glycosyl)n => amylopectin
Compartment: amyloplast
Catalyst: SBE and DBE enzymes, 1,4-alpha-glucan branching enzyme activity (EC 2.4.1.18)
Where:
  SBE and DBE enzymes = any of Homologues of 1,4-alpha-glucan-branching enzyme (OsBE1), Homologues of SBE1, ISA1 (Carubv10024947m)
  Homologues of 1,4-alpha-glucan-branching enzyme (OsBE1) = any of Carubv10000235m, Carubv10022617m
  Homologues of SBE1 = any of SBE1 (Carubv10000235m), SBE1 (Carubv10022617m)

(6) Amylose biosynthesis by Granule-Bound Starch Synthase (GBSS)
Reaction: ADP-alpha-D-glucose + (1,4-alpha-glycosyl)n => amylose + ADP + H+
Compartment: amyloplast
Catalyst: Homologues of granule-bound starch synthase 1 (GBSSI, or Waxy), alpha-1,4-glucan glucosyltransferase (ADP-glucose donor) activity (EC 2.4.1.21)
Where:
  Homologues of granule-bound starch synthase 1 (GBSSI, or Waxy) = any of granule-bound starch synthase 1 (GBSSI, or Waxy) (Carubv10008624m), granule-bound starch synthase 1 (GBSSI, or Waxy) (Carubv10008699m)

(7) ADP-glucose pyrophosphorylase (AGPase)
Reaction: G1P + H+ + ATP => ADP-D-glucose + PPi
Compartment: cytosol
Catalyst: AGPase-cytosolic, glucose-1-phosphate adenylyltransferase activity (EC 2.7.7.27)
Where:
  ADP-D-glucose = ADP alpha-D-glucoside
  AGPase-cytosolic = complex of 2 Carubv10008862m, 2 Carubv10026231m

Genes (15): Carubv10000235m, Carubv10000355m, Carubv10002818m, Carubv10006702m, Carubv10008624m, Carubv10008678m, Carubv10008699m, Carubv10008862m, Carubv10011175m, Carubv10013000m, Carubv10021333m, Carubv10022617m, Carubv10024947m, Carubv10026231m, Carubv10028132m